A KEGG organism pathway
Organism: Corynebacterium guangdongense (Prokaryotes > Bacteria > Actinomycetota > Corynebacterium)
Derived from the reference map by orthology, which does not show that the pathway is active here.

[Reaction sequence 1]
(1) L-Glutamate => N-Acetyl-L-glutamate. Acetyl-CoA + L-Glutamate <=> CoA + N-Acetyl-L-glutamate (R00259, EC 2.3.1.1). Catalysed by glutamate N-acetyltransferase / amino-acid N-acetyltransferase: argJ (CGUA_06255); N-acetylglutamate synthase: CGUA_11795.
(2) N-Acetyl-L-glutamate => N-Acetyl-L-glutamate 5-phosphate. ATP + N-Acetyl-L-glutamate <=> ADP + N-Acetyl-L-glutamate 5-phosphate (R02649, EC 2.7.2.8). Catalysed by acetylglutamate kinase: argB (CGUA_06260).
(3) N-Acetyl-L-glutamate 5-phosphate => N-Acetyl-L-glutamate 5-semialdehyde. N-Acetyl-L-glutamate 5-semialdehyde + Orthophosphate + NADP+ <=> N-Acetyl-L-glutamate 5-phosphate + NADPH + H+ (R03443, EC 1.2.1.38). Catalysed by N-acetyl-gamma-glutamyl-phosphate reductase: argC (CGUA_06250).
(4) N-Acetyl-L-glutamate 5-semialdehyde => N-Acetylornithine. N-Acetylornithine + 2-Oxoglutarate <=> N-Acetyl-L-glutamate 5-semialdehyde + L-Glutamate (R02283, EC 2.6.1.11). Catalysed by acetylornithine/N-succinyldiaminopimelate aminotransferase: argD (CGUA_06265).
(5) N-Acetylornithine <=> L-Ornithine. N-Acetylornithine + L-Glutamate <=> L-Ornithine + N-Acetyl-L-glutamate (R02282, EC 2.3.1.35). Catalysed by glutamate N-acetyltransferase / amino-acid N-acetyltransferase: argJ.

[Reaction sequence 2]
(1) Carbamoyl phosphate + L-Ornithine => L-Citrulline. Carbamoyl phosphate + L-Ornithine <=> Orthophosphate + L-Citrulline (R01398, EC 2.1.3.3). Catalysed by ornithine carbamoyltransferase: argF (CGUA_06270).
(2) L-Citrulline + L-Aspartate => N-(L-Arginino)succinate. ATP + L-Citrulline + L-Aspartate <=> AMP + Diphosphate + N-(L-Arginino)succinate (R01954, EC 6.3.4.5). Catalysed by argininosuccinate synthase: argG (CGUA_06280).
(3) N-(L-Arginino)succinate => L-Arginine + Fumarate. N-(L-Arginino)succinate <=> Fumarate + L-Arginine (R01086, EC 4.3.2.1). Catalysed by argininosuccinate lyase: argH (CGUA_06285).

[Reaction sequence 3 (genes listed for only part of it)]
(1) Ammonia => L-Glutamine. ATP + L-Glutamate + Ammonia <=> ADP + Orthophosphate + L-Glutamine (R00253, EC 6.3.1.2). Catalysed by glutamine synthetase: glnA1 (CGUA_08955), glnA2 (CGUA_09005), glnA3 (CGUA_09065).
(2) L-Glutamine => Carbamoyl phosphate. 2 ATP + L-Glutamine + HCO3- + H2O <=> 2 ADP + Orthophosphate + L-Glutamate + Carbamoyl phosphate (R00575, EC 6.3.5.5). Catalysed by carbamoyl-phosphate synthase large subunit: carB (CGUA_07070), CGUA_09195, CGUA_09210; carbamoyl-phosphate synthase small subunit: carA (CGUA_07075).
(3) Carbamoyl phosphate => L-Citrulline. Reaction R01398 (argF), as in step 1 of reaction sequence 2.
(4) L-Citrulline => N-(L-Arginino)succinate. Reaction R01954 (argG), as in step 2 of reaction sequence 2.
(5) N-(L-Arginino)succinate => L-Arginine. Reaction R01086 (argH), as in step 3 of reaction sequence 2.
(6) L-Arginine => CO2 + Ammonia. Reaction R13308. No gene is listed for this step.

[Further reactions]
* L-Glutamate <=> Ammonia. L-Glutamate + NADP+ + H2O <=> 2-Oxoglutarate + Ammonia + NADPH + H+ (R00248, EC 1.4.1.4). Catalysed by glutamate dehydrogenase (NADP+): gdhA (CGUA_08325).
* L-Glutamine => Ammonia. L-Glutamine + H2O <=> L-Glutamate + Ammonia (R00256, EC 6.3.5.5). Catalysed by carbamoyl-phosphate synthase large subunit: carB, CGUA_09195, CGUA_09210; carbamoyl-phosphate synthase small subunit: carA.
* Urea => Ammonia + HCO3-. Urea + 2 H2O <=> HCO3- + 2 Ammonia (R13420, EC 3.5.1.5). Catalysed by urease subunit alpha: ureC (CGUA_11575); urease subunit beta: ureB (CGUA_11580); urease subunit gamma: ureA (CGUA_11585).
* 2-Oxoglutarate => L-Glutamate. L-Alanine + 2-Oxoglutarate <=> Pyruvate + L-Glutamate (R00258, EC 2.6.1.2). Catalysed by alanine-synthesizing transaminase: alaA (CGUA_12190).

This pathway is Arginine biosynthesis - Corynebacterium guangdongense.
KEGG pathway cgf00220
Class: Metabolism > Amino acid metabolism

[Modules complete in this genome]
* Ornithine biosynthesis, glutamate => ornithine (M00028)
* Arginine biosynthesis, ornithine => arginine (M00844)
